Pathway: Galactose metabolism - Streptomyces mobaraensis
KEGG pathway smob00052
Organism: Streptomyces mobaraensis (Prokaryotes > Bacteria > Actinomycetota > Streptomyces)
Projected from a reference pathway through KEGG orthologs, so not all of it need apply to this organism.
Only part of this genome's gene assignments is listed here.
Class: Metabolism > Carbohydrate metabolism

[Galactose degradation, Leloir pathway, galactose => alpha-D-glucose-1P (module M00632, complete in this genome)]
1) D-Galactose <=> alpha-D-Galactose (R10619, EC 5.1.3.3). Catalysed by aldose 1-epimerase: J7W19_15240.
2) alpha-D-Galactose => alpha-D-Galactose 1-phosphate. ATP + alpha-D-Galactose <=> ADP + alpha-D-Galactose 1-phosphate (R01092, EC 2.7.1.6). Catalysed by galactokinase: galK (J7W19_12850).
3) alpha-D-Galactose 1-phosphate + UDP-glucose <=> UDP-alpha-D-galactose + D-Glucose 1-phosphate. UDP-glucose + alpha-D-Galactose 1-phosphate <=> D-Glucose 1-phosphate + UDP-alpha-D-galactose (R00955, EC 2.7.7.12). Catalysed by UDPglucose--hexose-1-phosphate uridylyltransferase: galT (J7W19_12860).
4) UDP-alpha-D-galactose <=> UDP-glucose. UDP-glucose <=> UDP-alpha-D-galactose (R00291, EC 5.1.3.2). Catalysed by UDP-glucose 4-epimerase: galE (J7W19_02260), galE (J7W19_12855), J7W19_14730, J7W19_17630, J7W19_17720, J7W19_17785, galE (J7W19_27175).

[Further reactions]
* D-Tagatose 6-phosphate <=> D-Tagatose 1,6-bisphosphate. D-Tagatose 6-phosphate + ATP <=> D-Tagatose 1,6-bisphosphate + ADP (R03236, EC 2.7.1.11). Catalysed by ATP-dependent phosphofructokinase / diphosphate-dependent phosphofructokinase: J7W19_08355, J7W19_22495, J7W19_30475.
* alpha-D-Glucose <=> alpha-D-Glucose 6-phosphate. ATP + alpha-D-Glucose <=> ADP + alpha-D-Glucose 6-phosphate (R01786, EC 2.7.1.2). Catalysed by glucokinase: J7W19_03700, J7W19_08390, J7W19_18920, J7W19_25830.
* Galactan => D-Galactose. Galactan + H2O <=> D-Galactose + Galactan (R01105, EC 3.2.1.23). Catalysed by beta-galactosidase: J7W19_07775.
* Sucrose => D-Glucose + D-Fructose. Sucrose + H2O <=> D-Fructose + D-Glucose (R00801, EC 3.2.1.20). Catalysed by alpha-glucosidase: J7W19_04240, J7W19_08830.
* D-Glucose 1-phosphate <=> UDP-glucose. UTP + D-Glucose 1-phosphate <=> Diphosphate + UDP-glucose (R00289, EC 2.7.7.9). Catalysed by UTP--glucose-1-phosphate uridylyltransferase: galU (J7W19_13115).

[Modules complete in this genome]
* Galactose degradation, Leloir pathway, galactose => alpha-D-glucose-1P (M00632)
* UDP-Gal biosynthesis, Gal => UDP-Gal (M00554)
